Leucodelphinidin biosynthesis

Organism: Phaseolus vulgaris
Source: Plant Reactome R-PVU-1119322; GO: obsolete leucoanthocyanidin biosynthetic process (GO:0051557)

Inferred computationally, by protein orthology, from the curated rice pathway; names of forms and residue numbers follow that pathway's proteins.

Parent pathway: Secondary metabolism

Steps (the source gives no order):

Reaction 1: eriodictyol+O2+alpha-ketoglutarate->dihydroquercetin+CO2+succinate
Reaction: eriodictyol + O2 + 2OG => dihydroquercetin + CO2 + SUCCA
Compartment: cytosol
Catalysed by: F3H, flavanone 3-dioxygenase activity (EC 1.14.11.9)
Where:
  2OG = 2-oxoglutarate(2-)
  dihydroquercetin = (+)-taxifolin
  SUCCA = succinate(2-)

Reaction 2: dihydrokaempferol + NADPH + H+ + O2 -> dihydroquercetin + NADP+ + H2O
Reaction: dihydrokaempferol + NADPH + H+ + O2 => dihydroquercetin + NADP+ + H2O
Compartment: cytosol
Catalysed by: Homologues of flavonoid-3-hydroxylase (LOC_OS10G16974.1), flavonoid 3'-monooxygenase activity (EC 1.14.14.82)
Where:
  Homologues of flavonoid-3-hydroxylase (LOC_OS10G16974.1) = any of PHAVU_003G1855001g, PHAVU_009G192400g

Participating genes (3): F3H, PHAVU_003G1855001g, PHAVU_009G192400g